# Protein homeostasis > protein quality control > Hsp60 chaperone system > Hsp60-co-chaperone (Hsp10)

Organism: Chenopodium quinoa
Source: MapMan bin assignment (MapMan store resource 546)

Genes assigned to this bin (7):
- aur62000219-ra
- aur62006564-ra
- aur62013788-ra
- aur62013937-ra
- aur62018369-ra
- aur62023368-ra
- aur62030293-ra

Identifier: 19.1.7.3
Parent bin: Protein homeostasis > protein quality control > Hsp60 chaperone system
